Hormone signaling - Eupeodes corollae
KEGG pathway ecoe04081
Organism: Eupeodes corollae (Eukaryotes > Animals > Insects > Diptera)
Genes are placed on KEGG's reference pathway by orthology. The organism may not use every step.
Class: Environmental Information Processing > Signaling molecules and interaction

Interactions and regulation (reference wiring, genes placed by orthology)
- Galphaq/Gbeta13F/Gbeta5 activates Plc21C/norpA.
- Urodilatin activates 129947544 [NPR1]/129952538 [NPR1].
- 129947544 [NPR1]/129952538 [NPR1] activates 3',5'-Cyclic GMP.
- 3',5'-Cyclic GMP activates Pkg21D/for/129940306 [PRKG1].
- Dh44-R2/Dh44-R1 activates Galphaq/Gbeta13F/Gbeta5, Galphai group (Galphai, Galphao, Gbeta13F, Gbeta5) and Galphas/Gbeta13F/Gbeta5.
- Galphas/Gbeta13F/Gbeta5 activates rut group (rut, Adcy2, Ac3, Adcy8, Ac13E).
- rut group activates 3',5'-Cyclic AMP.
- 3',5'-Cyclic AMP activates Pka-C1.
- Galphai group inhibits rut group.
- 129950921 [HCRTR2] activates Galphaq/Gbeta13F/Gbeta5 and Galphas/Gbeta13F/Gbeta5.
- Dopamine activates Dop1R1, Dop2R and the complex of Dop1R1 + Dop2R.
- Dop2R activates Galphai group.
- Dop1R1 activates Galphas/Gbeta13F/Gbeta5.
- Dop1R1 activates Galphaq/Gbeta13F/Gbeta5.
- Dop1R1 binds Dop2R.
- Galphai group activates Nos.
- hop activates Stat92E/129938412 [STAT5B].
- 3',5'-Cyclic AMP activates Epac.
- CCKLR-17D3 activates Galphaq/Gbeta13F/Gbeta5 and cta/Gbeta13F/Gbeta5.
- cta/Gbeta13F/Gbeta5 activates Rho1.
- Mad activates Med.
- Src64B activates Pi3K92E.

Genes
- Galphaq (129952785): G protein alpha q subunit isoform X1 [K04634]
- Gbeta13F (129944320): guanine nucleotide-binding protein subunit beta-1 [K04536]
- Gbeta5 (129947212): guanine nucleotide-binding protein subunit beta-5 [K04539]
- Plc21C (129952844): 1-phosphatidylinositol 4,5-bisphosphate phosphodiesterase classes I and II isoform X1 [K05858; EC 3.1.4.11]
- norpA (129953831): 1-phosphatidylinositol 4,5-bisphosphate phosphodiesterase isoform X1 [K05858; EC 3.1.4.11]
- Galphas (129950109): guanine nucleotide-binding protein G(s) subunit alpha [K04632]
- rut (129947535): Ca(2+)/calmodulin-responsive adenylate cyclase isoform X1 [K08041; EC 4.6.1.1]
- Adcy2 (129943002): adenylate cyclase type 2 isoform X1 [K08042; EC 4.6.1.1]
- Ac3 (129939117): adenylate cyclase type 3 [K08043; EC 4.6.1.1]
- Adcy8 (129946747): adenylyl cyclase 78C isoform X1 [K08048; EC 4.6.1.1]
- Ac13E (129947428): adenylate cyclase type 9 isoform X1 [K08049; EC 4.6.1.1]
- Pka-C1 (129940284): cAMP-dependent protein kinase catalytic subunit 1 [K04345; EC 2.7.11.11]
- Galphai (129944253): G protein alpha i subunit [K04630]
- Galphao (129952267): G protein alpha o subunit isoform X1 [K04534]
- Dh44-R2 (129950326): diuretic hormone receptor isoform X1 [K04578]
- Dh44-R1 (129952620): diuretic hormone receptor isoform X1 [K04578]
- 129950921: orexin/Hypocretin receptor type 1-like isoform X1 [K04239]
- hop (129946568): tyrosine-protein kinase hopscotch [K04447; EC 2.7.10.2]
- 129938412: signal transducer and transcription activator-like [K11224]
- Stat92E (129944518): signal transducer and transcription activator isoform X1 [K11224]
- Epac (129952461): rap guanine nucleotide exchange factor 4 isoform X1 [K04351]
- kar (129940545): monocarboxylate transporter 10 [K08187]
- 129940547: monocarboxylate transporter 10-like isoform X1 [K08187]
- Src64B (129946458): tyrosine-protein kinase Src64B [K05704; EC 2.7.10.2]
- 129947544: atrial natriuretic peptide receptor 1 isoform X1 [K12323; EC 4.6.1.2]
- 129952538: LOW QUALITY PROTEIN: atrial natriuretic peptide receptor 1 [K12323; EC 4.6.1.2]
- Pkg21D (129938363): cGMP-dependent protein kinase, isozyme 1 isoform X1 [K07376; EC 2.7.11.12]
- 129940306: cGMP-dependent protein kinase 1 [K07376; EC 2.7.11.12]
- for (129952097): cGMP-dependent protein kinase, isozyme 2 forms cD4/T1/T3A/T3B isoform X1 [K07376; EC 2.7.11.12]
- Dop1R1 (129939617): dopamine receptor 1 [K04144]
- Dop2R (129946354): dopamine D2-like receptor isoform X1 [K04145]
- Nos (129952220): nitric oxide synthase [K13240; EC 1.14.13.39]
- 129939889: insulin-like receptor isoform X1 [K05087; EC 2.7.10.1]
- Pi3K92E (129940010): phosphatidylinositol 4,5-bisphosphate 3-kinase catalytic subunit beta isoform [K00922; EC 2.7.1.153]
- 129944045: bombyxin A-1 homolog [K04526]
- 129944100: LIRP-like [K04526]
- 129944174: insulin-like [K04526]
- 129944717: probable insulin-like peptide 3 [K04526]
- 129944718: probable insulin-like peptide 3 [K04526]
- 129946663: probable insulin-like peptide 3 [K04526]
- 129948147: probable insulin-like peptide 5 [K04526]
- 129948215: probable insulin-like peptide 5 [K04526]
- 129948286: probable insulin-like peptide 3 [K04526]
- 129948376: probable insulin-like peptide 1 [K04526]
- 129948475: probable insulin-like peptide 1 [K04526]
- 129951004: uncharacterized protein LOC129951004 [K04526]
- 129952867: bombyxin A-3 homolog [K04526]
- cta (129940632): guanine nucleotide-binding protein subunit alpha homolog [K04346]
- Rho1 (129949241): ras-like GTP-binding protein Rho1 isoform X1 [K04513]
- CCKLR-17D3 (129947759): cholecystokinin receptor isoform X1 [K04194]
- sax (129951025): activin receptor type-1 isoform X1 [K04675; EC 2.7.11.30]
- tkv (129951788): bone morphogenetic protein receptor type-1B isoform X1 [K13578; EC 2.7.11.30]
- Mad (129949570): protein mothers against dpp isoform X1 [K04676]
- Med (129939569): mothers against decapentaplegic homolog 4 isoform X1 [K04501]
- AdipoR (129954135): adiponectin receptor protein isoform X1 [K07297]
- Lkb1 (129940239): serine/threonine-protein kinase STK11 [K07298; EC 2.7.11.1]
- AkhR (129940684): adipokinetic hormone/corazonin-related peptide receptor variant I [K28251]
- 129948373: gonadotropin-releasing hormone receptor [K28250]
